Cholesterol metabolism in Ruminococcus bromii ERR2221220
Subsystem of AGORA2 Ruminococcus bromii ERR2221220, a genome-scale metabolic model of Ruminococcus bromii ERR2221220, version 2.01. It holds 4 reactions and 2 genes.

1. Dimethylallyltranstransferase (DMATT), EC 2.5.1.1
   Dimethylallyl diphosphate + Isopentenyl diphosphate => Geranyl diphosphate + Diphosphate  (cytosol)
   Genes: ERR2221220.contigs.RAST.CDS.1765 and ERR2221220.contigs.RAST.CDS.1765 and ERR2221220.contigs.RAST.CDS.1765 and ERR2221220.contigs.RAST.CDS.1765

2. Geranyltranstransferase (GRTT), EC 2.5.1.10
   Geranyl diphosphate + Isopentenyl diphosphate => Farnesyl diphosphate + Diphosphate  (cytosol)
   Genes: ERR2221220.contigs.RAST.CDS.1765 and ERR2221220.contigs.RAST.CDS.1765 and ERR2221220.contigs.RAST.CDS.1765 and ERR2221220.contigs.RAST.CDS.1765

3. Farnesyltranstransferase (FRTT), EC 2.5.1.29
   Farnesyl diphosphate + Isopentenyl diphosphate => 2-trans,6-trans,10-trans-geranylgeranyl diphosphate(3-) + Diphosphate  (cytosol)
   Genes: ERR2221220.contigs.RAST.CDS.1765 or ERR2221220.contigs.RAST.CDS.1765

4. Farnesyltranstransferase (Trans, Trans, Cis-Geranylgeranyl Diphosphate-Generating) (FT), EC 2.5.1.-
   Farnesyl diphosphate + Isopentenyl diphosphate => Diphosphate + trans,trans,cis-Geranylgeranyl diphosphate  (cytosol)
   Genes: ERR2221220.contigs.RAST.CDS.2206